Regulon: Brast07G100200 targets
Species: Brachypodium stacei
Database: PlantRegMap
Method: promoter motif matches that lie in conserved elements or pass the FunTFBS conservation filter

Targets with a functional binding site (FunTFBS) (8):
Brast01G087300, Brast09G165100, Brast07G088500, Brast10G121000, Brast03G032500, Brast08G006300, Brast06G216800, Brast05G134100

Targets with a motif in a conserved element (39):
Brast07G016600, Brast10G065100, Brast02G371200, Brast10G162400, Brast03G247700, Brast08G047200, Brast10G007400, Brast01G374100, Brast09G207700, Brast04G056600, Brast01G403900, Brast01G361300, Brast03G281800, Brast02G225200, Brast08G055900, Brast05G089200, Brast01G132100, Brast04G186500, Brast09G235400, Brast02G046200, Brast01G191700, Brast03G196100, Brast05G147500, Brast02G314500, Brast04G304900,
Brast04G152000, Brast08G199900, Brast10G076400, Brast01G134300, Brast02G208300, Brast06G141600, Brast01G099700, Brast04G010400, Brast01G138200, Brast09G161000, Brast05G193200, Brast04G053600, Brast01G107700, Brast10G120400
